Pathway: Fatty acid biosynthesis - Clostridium tetani 12124569
KEGG pathway ctet00061
Organism: Clostridium tetani 12124569 (Prokaryotes > Bacteria > Clostridia > Clostridium)
Projected from a reference pathway through KEGG orthologs, so not all of it need apply to this organism.
Class: Metabolism > Lipid metabolism

[Fatty acid biosynthesis, elongation (module M00083, complete in this genome)]
Step 1: Acetyl-[acyl-carrier protein] + Malonyl-[acyl-carrier protein] => Acetoacetyl-[acp]. Acetyl-[acyl-carrier protein] + Malonyl-[acyl-carrier protein] <=> Acetoacetyl-[acp] + CO2 + Acyl-carrier protein (R04355, EC 2.3.1.179). Catalysed by 3-oxoacyl-[acyl-carrier-protein] synthase II: BN906_00113.
Step 2: Acetoacetyl-[acp] <=> (3R)-3-Hydroxybutanoyl-[acyl-carrier protein]. (3R)-3-Hydroxybutanoyl-[acyl-carrier protein] + NADP+ <=> Acetoacetyl-[acp] + NADPH + H+ (R04533, EC 1.1.1.100). Catalysed by 3-oxoacyl-[acyl-carrier protein] reductase: fabG_1 (BN906_00112), fabG_2 (BN906_00837).
Step 3: (3R)-3-Hydroxybutanoyl-[acyl-carrier protein] <=> But-2-enoyl-[acyl-carrier protein]. (3R)-3-Hydroxybutanoyl-[acyl-carrier protein] <=> But-2-enoyl-[acyl-carrier protein] + H2O (R04428, EC 4.2.1.59). Catalysed by 3-hydroxyacyl-[acyl-carrier-protein] dehydratase: fabZ (BN906_00115).
Step 4: But-2-enoyl-[acyl-carrier protein] <=> Butyryl-[acp]. Butyryl-[acp] + NAD+ <=> But-2-enoyl-[acyl-carrier protein] + NADH + H+ (R04429, EC 1.3.1.9). Catalysed by enoyl-[acyl-carrier protein] reductase II: BN906_00110.
Step 5: Butyryl-[acp] + Malonyl-[acyl-carrier protein] => 3-Oxohexanoyl-[acp]. Butyryl-[acp] + Malonyl-[acyl-carrier protein] <=> 3-Oxohexanoyl-[acp] + CO2 + Acyl-carrier protein (R04952, EC 2.3.1.179). Catalysed by 3-oxoacyl-[acyl-carrier-protein] synthase II: BN906_00113.
Step 6: 3-Oxohexanoyl-[acp] <=> (3R)-3-Hydroxyhexanoyl-[acyl-carrier protein]. (3R)-3-Hydroxyhexanoyl-[acyl-carrier protein] + NADP+ <=> 3-Oxohexanoyl-[acp] + NADPH + H+ (R04953, EC 1.1.1.100). Catalysed by 3-oxoacyl-[acyl-carrier protein] reductase: fabG_1, fabG_2.
Step 7: (3R)-3-Hydroxyhexanoyl-[acyl-carrier protein] <=> trans-Hex-2-enoyl-[acp]. (3R)-3-Hydroxyhexanoyl-[acyl-carrier protein] <=> trans-Hex-2-enoyl-[acp] + H2O (R04954, EC 4.2.1.59). Catalysed by 3-hydroxyacyl-[acyl-carrier-protein] dehydratase: fabZ.
Step 8: trans-Hex-2-enoyl-[acp] <=> Hexanoyl-[acp]. Hexanoyl-[acp] + NAD+ <=> trans-Hex-2-enoyl-[acp] + NADH + H+ (R04955, EC 1.3.1.9). Catalysed by enoyl-[acyl-carrier protein] reductase II: BN906_00110.
Step 9: Hexanoyl-[acp] + Malonyl-[acyl-carrier protein] => 3-Oxooctanoyl-[acp]. Hexanoyl-[acp] + Malonyl-[acyl-carrier protein] <=> 3-Oxooctanoyl-[acp] + CO2 + Acyl-carrier protein (R04957, EC 2.3.1.179). Catalysed by 3-oxoacyl-[acyl-carrier-protein] synthase II: BN906_00113.
Step 10: 3-Oxooctanoyl-[acp] <=> (3R)-3-Hydroxyoctanoyl-[acyl-carrier protein]. (3R)-3-Hydroxyoctanoyl-[acyl-carrier protein] + NADP+ <=> 3-Oxooctanoyl-[acp] + NADPH + H+ (R04536, EC 1.1.1.100). Catalysed by 3-oxoacyl-[acyl-carrier protein] reductase: fabG_1, fabG_2.
Step 11: (3R)-3-Hydroxyoctanoyl-[acyl-carrier protein] <=> trans-Oct-2-enoyl-[acp]. (3R)-3-Hydroxyoctanoyl-[acyl-carrier protein] <=> trans-Oct-2-enoyl-[acp] + H2O (R04537, EC 4.2.1.59). Catalysed by 3-hydroxyacyl-[acyl-carrier-protein] dehydratase: fabZ.
Step 12: trans-Oct-2-enoyl-[acp] <=> Octanoyl-[acp]. Octanoyl-[acp] + NAD+ <=> trans-Oct-2-enoyl-[acp] + NADH + H+ (R04958, EC 1.3.1.9). Catalysed by enoyl-[acyl-carrier protein] reductase II: BN906_00110.
Step 13: Octanoyl-[acp] + Malonyl-[acyl-carrier protein] => 3-Oxodecanoyl-[acp]. Octanoyl-[acp] + Malonyl-[acyl-carrier protein] <=> 3-Oxodecanoyl-[acp] + CO2 + Acyl-carrier protein (R04960, EC 2.3.1.179). Catalysed by 3-oxoacyl-[acyl-carrier-protein] synthase II: BN906_00113.
Step 14: 3-Oxodecanoyl-[acp] <=> (3R)-3-Hydroxydecanoyl-[acyl-carrier protein]. (3R)-3-Hydroxydecanoyl-[acyl-carrier protein] + NADP+ <=> 3-Oxodecanoyl-[acp] + NADPH (R04534, EC 1.1.1.100). Catalysed by 3-oxoacyl-[acyl-carrier protein] reductase: fabG_1, fabG_2.
Step 15: (3R)-3-Hydroxydecanoyl-[acyl-carrier protein] <=> trans-Dec-2-enoyl-[acp]. (3R)-3-Hydroxydecanoyl-[acyl-carrier protein] <=> trans-Dec-2-enoyl-[acp] + H2O (R04535, EC 4.2.1.59). Catalysed by 3-hydroxyacyl-[acyl-carrier-protein] dehydratase: fabZ.
Step 16: trans-Dec-2-enoyl-[acp] <=> Decanoyl-[acp]. Decanoyl-[acp] + NAD+ <=> trans-Dec-2-enoyl-[acp] + NADH + H+ (R04961, EC 1.3.1.9). Catalysed by enoyl-[acyl-carrier protein] reductase II: BN906_00110.
Step 17: Decanoyl-[acp] + Malonyl-[acyl-carrier protein] => 3-Oxododecanoyl-[acp]. Decanoyl-[acp] + Malonyl-[acyl-carrier protein] <=> 3-Oxododecanoyl-[acp] + CO2 + Acyl-carrier protein (R04963, EC 2.3.1.179). Catalysed by 3-oxoacyl-[acyl-carrier-protein] synthase II: BN906_00113.
Step 18: 3-Oxododecanoyl-[acp] <=> (3R)-3-Hydroxydodecanoyl-[acyl-carrier protein]. (3R)-3-Hydroxydodecanoyl-[acyl-carrier protein] + NADP+ <=> 3-Oxododecanoyl-[acp] + NADPH + H+ (R04964, EC 1.1.1.100). Catalysed by 3-oxoacyl-[acyl-carrier protein] reductase: fabG_1, fabG_2.
Step 19: (3R)-3-Hydroxydodecanoyl-[acyl-carrier protein] <=> trans-Dodec-2-enoyl-[acp]. (3R)-3-Hydroxydodecanoyl-[acyl-carrier protein] <=> trans-Dodec-2-enoyl-[acp] + H2O (R04965, EC 4.2.1.59). Catalysed by 3-hydroxyacyl-[acyl-carrier-protein] dehydratase: fabZ.
Step 20: trans-Dodec-2-enoyl-[acp] <=> Dodecanoyl-[acyl-carrier protein]. Dodecanoyl-[acyl-carrier protein] + NAD+ <=> trans-Dodec-2-enoyl-[acp] + NADH + H+ (R04724, EC 1.3.1.9). Catalysed by enoyl-[acyl-carrier protein] reductase II: BN906_00110.
Step 21: Dodecanoyl-[acyl-carrier protein] + Malonyl-[acyl-carrier protein] => 3-Oxotetradecanoyl-[acp]. Dodecanoyl-[acyl-carrier protein] + Malonyl-[acyl-carrier protein] <=> 3-Oxotetradecanoyl-[acp] + CO2 + Acyl-carrier protein (R04726, EC 2.3.1.179). Catalysed by 3-oxoacyl-[acyl-carrier-protein] synthase II: BN906_00113.
Step 22: 3-Oxotetradecanoyl-[acp] <=> (3R)-3-Hydroxytetradecanoyl-[acyl-carrier protein]. (3R)-3-Hydroxytetradecanoyl-[acyl-carrier protein] + NADP+ <=> 3-Oxotetradecanoyl-[acp] + NADPH + H+ (R04566, EC 1.1.1.100). Catalysed by 3-oxoacyl-[acyl-carrier protein] reductase: fabG_1, fabG_2.
Step 23: (3R)-3-Hydroxytetradecanoyl-[acyl-carrier protein] <=> trans-Tetradec-2-enoyl-[acp]. (3R)-3-Hydroxytetradecanoyl-[acyl-carrier protein] <=> trans-Tetradec-2-enoyl-[acp] + H2O (R04568, EC 4.2.1.59). Catalysed by 3-hydroxyacyl-[acyl-carrier-protein] dehydratase: fabZ.
Step 24: trans-Tetradec-2-enoyl-[acp] <=> Tetradecanoyl-[acp]. Tetradecanoyl-[acp] + NAD+ <=> trans-Tetradec-2-enoyl-[acp] + NADH + H+ (R04966, EC 1.3.1.9). Catalysed by enoyl-[acyl-carrier protein] reductase II: BN906_00110.
Step 25: Tetradecanoyl-[acp] + Malonyl-[acyl-carrier protein] => 3-Oxohexadecanoyl-[acp]. Tetradecanoyl-[acp] + Malonyl-[acyl-carrier protein] <=> 3-Oxohexadecanoyl-[acp] + CO2 + Acyl-carrier protein (R04968, EC 2.3.1.179). Catalysed by 3-oxoacyl-[acyl-carrier-protein] synthase II: BN906_00113.
Step 26: 3-Oxohexadecanoyl-[acp] <=> (3R)-3-Hydroxypalmitoyl-[acyl-carrier protein]. (3R)-3-Hydroxypalmitoyl-[acyl-carrier protein] + NADP+ <=> 3-Oxohexadecanoyl-[acp] + NADPH + H+ (R04543, EC 1.1.1.100). Catalysed by 3-oxoacyl-[acyl-carrier protein] reductase: fabG_1, fabG_2.
Step 27: (3R)-3-Hydroxypalmitoyl-[acyl-carrier protein] <=> trans-Hexadec-2-enoyl-[acp]. (3R)-3-Hydroxypalmitoyl-[acyl-carrier protein] <=> trans-Hexadec-2-enoyl-[acp] + H2O (R04544, EC 4.2.1.59). Catalysed by 3-hydroxyacyl-[acyl-carrier-protein] dehydratase: fabZ.
Step 28: trans-Hexadec-2-enoyl-[acp] <=> Hexadecanoyl-[acp]. Hexadecanoyl-[acp] + NAD+ <=> trans-Hexadec-2-enoyl-[acp] + NADH + H+ (R04969, EC 1.3.1.9). Catalysed by enoyl-[acyl-carrier protein] reductase II: BN906_00110.

[Fatty acid biosynthesis, initiation (module M00082, partly present)]
Step 1: Acetyl-CoA <=> Malonyl-CoA. ATP + Acetyl-CoA + HCO3- <=> ADP + Orthophosphate + Malonyl-CoA (R00742, EC 6.4.1.2). Catalysed by acetyl-CoA carboxylase, biotin carboxylase subunit: BN906_00116; acetyl-CoA carboxylase biotin carboxyl carrier protein: BN906_00114.
Step 2: Malonyl-CoA => Malonyl-[acyl-carrier protein]. Malonyl-CoA + Acyl-carrier protein <=> CoA + Malonyl-[acyl-carrier protein] (R01626, EC 2.3.1.39). Catalysed by [acyl-carrier-protein] S-malonyltransferase: BN906_00111.
Step 3: From the substrate of step 1: Acetyl-CoA => Acetyl-[acyl-carrier protein]. Reaction R01624. No gene is listed for this step.
Step 4: Acetyl-[acyl-carrier protein] + Malonyl-[acyl-carrier protein] => Acetoacetyl-[acp]. Reaction R04355 (BN906_00113), as in step 1 of module M00083.
  Alternative to steps 3-4: Acetyl-CoA + Malonyl-[acyl-carrier protein] => Acetoacetyl-[acp]. Acetyl-CoA + Malonyl-[acyl-carrier protein] <=> Acetoacetyl-[acp] + CoA + CO2 (R10707, EC 2.3.1.180). Catalysed by 3-oxoacyl-[acyl-carrier-protein] synthase III: BN906_00108, BN906_00902.

[Further reactions]
  Acyl-[acyl-carrier protein] + Malonyl-[acyl-carrier protein] => 3-Oxoacyl-[acyl-carrier protein]. Acyl-[acyl-carrier protein] + Malonyl-[acyl-carrier protein] <=> 3-Oxoacyl-[acyl-carrier protein] + CO2 + Acyl-carrier protein (R02768, EC 2.3.1.179). Catalysed by 3-oxoacyl-[acyl-carrier-protein] synthase II: BN906_00113.
  3-Oxoacyl-[acyl-carrier protein] <=> (3R)-3-Hydroxyacyl-[acyl-carrier protein]. (3R)-3-Hydroxyacyl-[acyl-carrier protein] + NADP+ <=> 3-Oxoacyl-[acyl-carrier protein] + NADPH + H+ (R02767, EC 1.1.1.100). Catalysed by 3-oxoacyl-[acyl-carrier protein] reductase: fabG_1, fabG_2.
  (3R)-3-Hydroxyacyl-[acyl-carrier protein] <=> trans-2,3-Dehydroacyl-[acyl-carrier protein]. (3R)-3-Hydroxyacyl-[acyl-carrier protein] <=> trans-2,3-Dehydroacyl-[acyl-carrier protein] + H2O (R10208, EC 4.2.1.59). Catalysed by 3-hydroxyacyl-[acyl-carrier-protein] dehydratase: fabZ.
  trans-2,3-Dehydroacyl-[acyl-carrier protein] <=> Acyl-[acyl-carrier protein]. Acyl-[acyl-carrier protein] + NAD+ <=> trans-2,3-Dehydroacyl-[acyl-carrier protein] + NADH + H+ (R01403, EC 1.3.1.9). Catalysed by enoyl-[acyl-carrier protein] reductase II: BN906_00110.
  Hexadecanoyl-[acp] + Malonyl-[acyl-carrier protein] => 3-Oxostearoyl-[acp]. Hexadecanoyl-[acp] + Malonyl-[acyl-carrier protein] <=> 3-Oxostearoyl-[acp] + Acyl-carrier protein + CO2 (R07762, EC 2.3.1.179). Catalysed by 3-oxoacyl-[acyl-carrier-protein] synthase II: BN906_00113.
  3-Oxostearoyl-[acp] <=> (3R)-3-Hydroxyoctadecanoyl-[acyl-carrier protein]. 3-Oxostearoyl-[acp] + NADPH + H+ <=> (3R)-3-Hydroxyoctadecanoyl-[acyl-carrier protein] + NADP+ (R07763, EC 1.1.1.100). Catalysed by 3-oxoacyl-[acyl-carrier protein] reductase: fabG_1, fabG_2.
  (3R)-3-Hydroxyoctadecanoyl-[acyl-carrier protein] <=> (2E)-Octadecenoyl-[acp]. (3R)-3-Hydroxyoctadecanoyl-[acyl-carrier protein] <=> (2E)-Octadecenoyl-[acp] + H2O (R07764, EC 2.3.1.-, 4.2.1.-). Catalysed by 3-hydroxyacyl-[acyl-carrier-protein] dehydratase: fabZ.
  (2E)-Octadecenoyl-[acp] <=> Octadecanoyl-[acyl-carrier protein]. (2E)-Octadecenoyl-[acp] + NADH + H+ <=> Octadecanoyl-[acyl-carrier protein] + NAD+ (R07765, EC 1.3.1.9). Catalysed by enoyl-[acyl-carrier protein] reductase II: BN906_00110.

[Other genes on the map]
  acpP (BN906_00109): acyl carrier protein [K02078]
  BN906_01333: acyl carrier protein [K02078]

[Modules complete in this genome]
  Fatty acid biosynthesis, elongation (M00083)
